ADP-L-glycero-beta-D-manno-heptose biosynthesis in Falsiroseomonas algicola

Class: Nucleotide-sugar biosynthesis. Proteins placed by automatic annotation (unreviewed entries).

Sub-pathway: ADP-L-glycero-beta-D-manno-heptose from D-glycero-beta-D-manno-heptose 7-phosphate
Step 3 of 4: D-glycero-beta-D-manno-heptose 1-phosphate adenylyltransferase (EC 2.7.7.70); D-glycero-beta-D-manno-heptose-7-phosphate kinase (EC 2.7.1.167). Genes: rfaE1 (G3576_26570, A0A6M1LSZ2)
  D-glycero-beta-D-manno-heptose 1-phosphate + ATP + H(+) = ADP-D-glycero-beta-D-manno-heptose + diphosphate [RHEA:27465]
  D-glycero-beta-D-manno-heptose 7-phosphate + ATP = D-glycero-beta-D-manno-heptose 1,7-bisphosphate + ADP + H(+) [RHEA:27473]
Step 4 of 4: ADP-glyceromanno-heptose 6-epimerase (EC 5.1.3.20). Genes: rfaD (G3576_18970, A0A6M1LQ47)
  ADP-D-glycero-beta-D-manno-heptose = ADP-L-glycero-beta-D-manno-heptose [RHEA:17577]
